Gut microbiome atlas model msp_1227c: Vitamin B6 metabolism
Organism: Libanicoccus massiliensis (metagenomic species pangenome msp_1227c)
5 reactions.
The model file names no subsystems; reactions are grouped by the subsystem or pathway that their identifiers have in BiGG, VMH, KEGG or MetaCyc, so a group may be only a fragment of its pathway.

reaction | equation | compartment | EC | gene rule | PMID
ATP:pyridoxal 5'-phosphotransferase | ATP + Pyridoxal → ADP + Pyridoxal phosphate | cytosol | 2.7.1.35 | - | -
ATP:pyridoxal 5'-phosphotransferase | ATP + Pyridoxol → ADP + Pyridoxine phosphate | cytosol | 2.7.1.35 | - | -
ATP:pyridoxal 5'-phosphotransferase | ATP + PM → ADP + Pyridoxamine phosphate | cytosol | 2.7.1.35 | - | -
O-Phospho-4-hydroxy-L-threonine:2-oxoglutarate aminotransferase | 2-Oxoglutarate + 4-(Phosphonooxy)-threonine ⇌ L-Glutamate + 2-Oxo-3-hydroxy-4-phosphobutanoate | cytosol | 2.6.1.52 | - | -
O-Phospho-4-hydroxy-L-threonine phospho-lyase (adding water) | H2O + 4-(Phosphonooxy)-threonine → Phosphate + H+ + 4-Hydroxy-L-threonine | cytosol | 4.2.3.1 | - | -